A KEGG organism pathway
Organism: Vulcanisaeta moutnovskia (Prokaryotes > Archaea > Thermoproteota > Vulcanisaeta)
The steps and any description are KEGG's general ones. This genome's genes are matched to them by orthology.

Reaction sequence 1 (genes listed for only part of it)
1) Chorismate => 3-[(1-Carboxyvinyl)oxy]benzoate. Reaction R10666. No gene is listed for this step.
2) 3-[(1-Carboxyvinyl)oxy]benzoate => 6-Amino-6-deoxyfutalosine. S-Adenosyl-L-methionine + 3-[(1-Carboxyvinyl)oxy]benzoate + H2O <=> 6-Amino-6-deoxyfutalosine + L-Methionine + HCO3- (R10667, EC 2.5.1.120). Catalysed by aminodeoxyfutalosine synthase: VMUT_1357.
3) 6-Amino-6-deoxyfutalosine => Dehypoxanthine futalosine. Reaction R10668. No gene is listed for this step.
4) Dehypoxanthine futalosine => Cyclic dehypoxanthine futalosine. Dehypoxanthine futalosine + S-Adenosyl-L-methionine <=> Cyclic dehypoxanthine futalosine + 5'-Deoxyadenosine + L-Methionine (R08588, EC 1.21.98.1). Catalysed by cyclic dehypoxanthinyl futalosine synthase: VMUT_1358.
5) Cyclic dehypoxanthine futalosine => 1,4-Dihydroxy-6-naphthoate. Cyclic dehypoxanthine futalosine <=> 1,4-Dihydroxy-6-naphthoate + Glycerone (R08589, EC 4.1.99.29). Catalysed by 5,8-dihydroxy-2-naphthoate synthase: VMUT_1355.

Further reactions
- 2-Methoxy-6-all-trans-polyprenyl-1,4-benzoquinol => 5-Methoxy-2-methyl-3-(all-trans-polyprenyl)benzene-1,4-diol. S-Adenosyl-L-methionine + 2-Methoxy-6-all-trans-polyprenyl-1,4-benzoquinol <=> S-Adenosyl-L-homocysteine + 5-Methoxy-2-methyl-3-(all-trans-polyprenyl)benzene-1,4-diol (R09737, EC 2.1.1.201). Catalysed by demethylmenaquinone methyltransferase / 2-methoxy-6-polyprenyl-1,4-benzoquinol methylase: VMUT_0587.
- 1,4-Dihydroxy-2-naphthoate + all-trans-Polyprenyl diphosphate => Demethylmenaquinol. all-trans-Polyprenyl diphosphate + 1,4-Dihydroxy-2-naphthoate <=> Demethylmenaquinol + Diphosphate + CO2 (R10757, EC 2.5.1.74). Catalysed by 1,4-dihydroxy-2-naphthoate polyprenyltransferase: VMUT_0544, VMUT_0842, VMUT_2236.
- Demethylmenaquinol => Menaquinol. Demethylmenaquinol + S-Adenosyl-L-methionine <=> Menaquinol + S-Adenosyl-L-homocysteine (R09736, EC 2.1.1.163). Catalysed by demethylmenaquinone methyltransferase / 2-methoxy-6-polyprenyl-1,4-benzoquinol methylase: VMUT_0587.
- 4-Hydroxy-3-polyprenylbenzoate => 2-Polyprenylphenol. 2-Polyprenylphenol + CO2 <=> 4-Hydroxy-3-polyprenylbenzoate (R04985, EC 4.1.1.98). Catalysed by 4-hydroxy-3-polyprenylbenzoate decarboxylase: VMUT_2237; flavin prenyltransferase: VMUT_0933.
- 2-Polyprenyl-6-methoxy-1,4-benzoquinone + S-Adenosyl-L-methionine <=> 2-Polyprenyl-3-methyl-6-methoxy-1,4-benzoquinone + S-Adenosyl-L-homocysteine (R08774). Catalysed by demethylmenaquinone methyltransferase / 2-methoxy-6-polyprenyl-1,4-benzoquinol methylase: VMUT_0587.

Name of this pathway: Ubiquinone and other terpenoid-quinone biosynthesis - Vulcanisaeta moutnovskia
KEGG pathway vmo00130
Class: Metabolism > Metabolism of cofactors and vitamins
